Organism: Viridibacillus JNUCC-6, genome GCF_015159555.1 (Bacilli); 11 of 21 orthologous groups of one pathway present.

- TufA, Translation elongation factor EF-Tu, a GTPase (COG0050): JNUCC6_RS15390 (WP_038179057.1, 395 aa)
- Pth, Peptidyl-tRNA hydrolase (COG0193; EC 3.1.1.29): JNUCC6_RS14270 (WP_053418372.1, 185 aa)
- PrfA, Protein chain release factor RF1 (COG0216): JNUCC6_RS17540 (WP_053417900.1, 356 aa)
- Efp, Translation elongation factor P (EF-P)/translation initiation factor 5A (eIF-5A) (COG0231): JNUCC6_RS07810 (WP_193740427.1, 185 aa)
- Tsf, Translation elongation factor EF-Ts (COG0264): JNUCC6_RS20105 (WP_193738735.1, 294 aa)
- InfC, Translation initiation factor IF-3 (COG0290): JNUCC6_RS09600 (WP_053416598.1, 168 aa)
- FusA, Translation elongation factor EF-G, a GTPase (COG0480): JNUCC6_RS05460 (WP_193740023.1, 646 aa), JNUCC6_RS15385 (WP_053418538.1, 692 aa)
- InfB, Translation initiation factor IF-2, a GTPase (COG0532): JNUCC6_RS20170 (WP_193738742.1, 830 aa)
- PrfB, Protein chain release factor PrfB (COG1186): JNUCC6_RS18405 (WP_193738488.1, 366 aa)
- eRF1, Peptide chain release factor 1 (eRF1) (COG1503): JNUCC6_RS21890 (WP_193739022.1, 264 aa)
- PrfC, Peptide chain release factor RF-3 (COG4108): JNUCC6_RS18920 (WP_193738573.1, 524 aa)
Not found in this genome: SUI1 (COG0023), InfA (COG0361), SUI2 (COG1093), GCD2 (COG1184), GCD7 (COG1601), TIF6 (COG1976), EFB1 (COG2092), SelB (COG3276), TEF1 (COG5256), GCD11 (COG5257)

Pathway or system: Translation factors.
